L-kynurenine degradation in Bradyrhizobium commune

Class: Amino-acid degradation. Proteins placed by automatic annotation (unreviewed entries).

Sub-pathway: L-alanine and anthranilate from L-kynurenine
Step 1 of 1: kynureninase (EC 3.7.1.3). Genes: kynU (IC761_20455, A0A7S9D0J8)
  3-hydroxy-L-kynurenine + H2O = 3-hydroxyanthranilate + L-alanine + H(+) [RHEA:25143]
  L-kynurenine + H2O = anthranilate + L-alanine + H(+) [RHEA:16813]
